Organism: Oryza sativa ssp. japonica
Source: MapMan bin assignment (PLAZA 5.0)

Genes assigned to this bin (3):
- LOC107276062 (probable sarcosine oxidase)
- LOC4327296 (probable sarcosine oxidase)
- LOC4352447 (probable sarcosine oxidase)

MapMan bin: External stimuli response > pathogen > defense mechanisms > systemic acquired resistance (SAR) > pipecolic acid metabolism > pipecolate oxidase (SOX)
Identifier: 26.9.3.1.5.4
Parent bin: External stimuli response > pathogen > defense mechanisms > systemic acquired resistance (SAR) > pipecolic acid metabolism
